Dimethylallyl diphosphate biosynthesis in Variovorax paradoxus

Class: Isoprenoid biosynthesis. Proteins placed by automatic annotation (unreviewed entries).

Sub-pathway: dimethylallyl diphosphate from (2E)-4-hydroxy-3-methylbutenyl diphosphate
Step 1 of 1: 4-hydroxy-3-methylbut-2-enyl diphosphate reductase (EC 1.17.7.4). Genes: ispH (VPARA_50090, A0A0H2LVX6)
  dimethylallyl diphosphate + 2 oxidized [2Fe-2S]-[ferredoxin] + H2O = (2E)-4-hydroxy-3-methylbut-2-enyl diphosphate + 2 reduced [2Fe-2S]-[ferredoxin] + 2 H(+) [RHEA:24825]
  isopentenyl diphosphate + 2 oxidized [2Fe-2S]-[ferredoxin] + H2O = (2E)-4-hydroxy-3-methylbut-2-enyl diphosphate + 2 reduced [2Fe-2S]-[ferredoxin] + 2 H(+) [RHEA:24488]
